# Carbohydrate metabolism > starch metabolism > biosynthesis > plastidial phosphoglucomutase

Organism: Asparagus officinalis
Source: MapMan bin assignment (PLAZA 5.0)

Genes assigned to this bin (1):
- evm.TU.AsparagusV1_04.2225.V1.1

Identifier: 3.2.2.2
Parent bin: Carbohydrate metabolism > starch metabolism > biosynthesis
